Organism: Solanum tuberosum
Source: MapMan bin assignment (Mercator4 v7, UniTato)

1 (3):
Soltu.DM.03G000340, Soltu.DM.03G000330, Soltu.DM.09G025220

Adenosine kinase *(APK) (3):
Soltu.DM.02G007560, Soltu.DM.02G027700, Soltu.DM.10G026710

Phosphate phosphatase *(AHL) (2):
Soltu.DM.12G029230, Soltu.DM.02G018240

MapMan bin: Coenzyme metabolism > phosphoadenosine phosphosulfate (PAPS) homeostasis
Identifier: 7.11
Parent bin: Coenzyme metabolism
Child terms with annotated genes: 7 > 11 > 1 (3); Coenzyme metabolism > phosphoadenosine phosphosulfate (PAPS) homeostasis > adenosine phosphosulfate kinase *(APK) (3); Coenzyme metabolism > phosphoadenosine phosphosulfate (PAPS) homeostasis > phosphoadenosine phosphate phosphatase *(AHL) (2)
